Pathway: Integrated stress response (ISR) signaling pathway - Phaeobacter inhibens DSM 17395
KEGG pathway pga04156
Organism: Phaeobacter inhibens DSM 17395 (Prokaryotes > Bacteria > Alphaproteobacteria > Phaeobacter)
Derived from the reference map by orthology, which does not show that the pathway is active here.
Class: Cellular Processes > Cell growth and death

[Genes]
  trnM1 (PGA1_c00160): tRNA-Met [K14230]
  trnM2 (PGA1_c13230): tRNA-Met [K14230]
  trnM3 (PGA1_c25650): tRNA-Met [K14230]
  trnM4 (PGA1_c28600): tRNA-Met [K14230]
  trnM5 (PGA1_c30300): tRNA-Met [K14230]
  trnM6 (PGA1_c32320): tRNA-Met [K14230]
  dnaK (PGA1_c34530): chaperone protein DnaK [K04043]
  groL (PGA1_c24920): 60 kDa chaperonin [K04077; EC 5.6.1.7]
  PGA1_262p00910: putative cation transort protein [K07232; EC 4.3.2.7]
  chaC (PGA1_c25200): putative cation transport protein ChaC [K07232; EC 4.3.2.7]
